# DNA replication - Oceanidesulfovibrio marinus
KEGG pathway dms03030
Organism: Oceanidesulfovibrio marinus (Prokaryotes > Bacteria > Thermodesulfobacteriota > Oceanidesulfovibrio)
Projected from a reference pathway through KEGG orthologs, so not all of it need apply to this organism.
Class: Genetic Information Processing > Replication and repair

## Genes
E8L03_06820: 3'-5' exonuclease [K02342; EC 2.7.7.7]
dnaE (E8L03_07780): DNA polymerase III subunit alpha [K02337; EC 2.7.7.7]
dnaX (E8L03_17065): DNA polymerase III subunit gamma/tau [K02343; EC 2.7.7.7]
E8L03_13625: DNA polymerase III subunit delta' [K02341; EC 2.7.7.7]
E8L03_06665: DNA polymerase III subunit delta [K02340; EC 2.7.7.7]
E8L03_14460: DNA polymerase III subunit beta [K02338; EC 2.7.7.7]
dnaB (E8L03_17215): replicative DNA helicase [K02314; EC 5.6.2.3]
dnaG (E8L03_04370): DNA primase [K02316; EC 2.7.7.101]
E8L03_05435: single-stranded DNA-binding protein [K03111]
rnhA (E8L03_09805): ribonuclease HI [K03469; EC 3.1.26.4]
E8L03_09750: ribonuclease HII [K03470; EC 3.1.26.4]
ligA (E8L03_04720): NAD-dependent DNA ligase LigA [K01972; EC 6.5.1.2]
